Sphingolipid metabolism in Blastomyces silverae

Class: Lipid metabolism. Proteins placed by automatic annotation (unreviewed entries).

Member: sphingolipid 4-desaturase (EC 1.14.19.17). Genes: EMPG_10550 (A0A0H1B3R8)
  an N-acylsphinganine + 2 Fe(II)-[cytochrome b5] + O2 + 2 H(+) = an N-acylsphing-4-enine + 2 Fe(III)-[cytochrome b5] + 2 H2O [RHEA:46544]
Other members. Genes: EMPG_10669 (A0A0H1B3A3), EMPG_16311 (A0A0H1BAW5), EMPG_13422 (A0A0H1BJX3)
